Organism: Anoxybacillus mongoliensis. Proteins placed by automatic annotation (unreviewed entries).

Sub-pathway: phosphatidylglycerol from CDP-diacylglycerol
Step 1 of 2: CDP-diacylglycerol--glycerol-3-phosphate 1-phosphatidyltransferase (EC 2.7.8.5). Genes: HNR43_002081 (A0A7W8N7H8)
  a CDP-1,2-diacyl-sn-glycerol + sn-glycerol 3-phosphate = a 1,2-diacyl-sn-glycero-3-phospho-(1'-sn-glycero-3'-phosphate) + CMP + H(+) [RHEA:12593]

Pathway: phosphatidylglycerol biosynthesis (phospholipid metabolism) in Anoxybacillus mongoliensis.
